# Glyoxylate and dicarboxylate metabolism - Longicatena caecimuris
KEGG pathway lcg00630
Organism: Longicatena caecimuris (Prokaryotes > Bacteria > other Bacillota > Longicatena)
Genes are placed on KEGG's reference pathway by orthology. The organism may not use every step.
Class: Metabolism > Carbohydrate metabolism

## Reactions
  Acetyl-CoA => Acetoacetyl-CoA. 2 Acetyl-CoA <=> CoA + Acetoacetyl-CoA (R00238, EC 2.3.1.9). Catalysed by acetyl-CoA C-acetyltransferase: L3BBH23_12450.
  2-Phosphoglycolate => Glycolate. 2-Phosphoglycolate + H2O <=> Glycolate + Orthophosphate (R01334, EC 3.1.3.18). Catalysed by phosphoglycolate phosphatase: L3BBH23_06500.
  Glycine => L-Serine. 5,10-Methylenetetrahydrofolate + Glycine + H2O <=> Tetrahydrofolate + L-Serine (R00945, EC 2.1.2.1). Catalysed by glycine hydroxymethyltransferase: glyA (L3BBH23_00690).
  Glycine => Ammonia. Glycine + Tetrahydrofolate + NAD+ <=> 5,10-Methylenetetrahydrofolate + Ammonia + CO2 + NADH + H+ (R01221, EC 1.4.1.27). Catalysed by glycine cleavage system H protein: L3BBH23_06730.
  Acetyl-CoA + Oxaloacetate <=> Citrate. Citrate + CoA <=> Acetyl-CoA + H2O + Oxaloacetate (R00351, EC 2.3.3.1). Catalysed by citrate synthase: L3BBH23_20380.
  Citrate <=> cis-Aconitate. Citrate <=> cis-Aconitate + H2O (R01325, EC 4.2.1.3). Catalysed by aconitate hydratase: L3BBH23_20390.
  cis-Aconitate <=> Isocitrate. Isocitrate <=> cis-Aconitate + H2O (R01900, EC 4.2.1.3). Catalysed by aconitate hydratase: L3BBH23_20390.
  L-Glutamate => L-Glutamine. ATP + L-Glutamate + Ammonia <=> ADP + Orthophosphate + L-Glutamine (R00253, EC 6.3.1.2). Catalysed by glutamine synthetase: L3BBH23_09390.
  D-Glycerate => 2-Phospho-D-glycerate. D-Glycerate + ATP <=> 2-Phospho-D-glycerate + ADP (R08572, EC 2.7.1.165). Catalysed by glycerate 2-kinase: garK (L3BBH23_08150), L3BBH23_07290.
